Hydrolases: acting on carbon-nitrogen bonds, other than peptide bonds (EC 3.5) in the metabolic network seed_Seed190650_1 of Caulobacter vibrioides (strain ATCC 19089 / CIP 103742 / CB 15) (Caulobacter crescentus)

- L-Glutamine amidohydrolase (rxn00189): L-glutamine + H2O => NH4(+) + L-glutamate [cytoplasm]. Genes: peg.275. EC 3.5.1.2, 6.3.4.2, 6.3.5.5, 4.3.3.6
- N-Formyl-L-glutamate amidohydrolase (rxn00375): N-formyl-L-glutamate + H2O <=> formate + L-glutamate [cytoplasm]. Genes: peg.954. EC 3.5.1.68
- N2-succinyl-L-arginine iminohydrolase (decarboxylating) (rxn02927): N(2)-succinyl-L-arginine + 2 H(+) + 2 H2O => N(2)-succinyl-L-ornithine + CO2 + 2 NH4(+) [cytoplasm]. Genes: peg.1599 or peg.581. EC 3.5.3.23
- N-Succinyl-LL-2,6-diaminoheptanedioate amidohydrolase (rxn01973): succinate + (2S,6S)-2,6-diaminopimelate <=> N-succinyl-(2S,6S)-2,6-diaminopimelate + H2O [cytoplasm]. Genes: peg.274. EC 3.5.1.18
- R04336 (rxn03012): (S)-2-amino-6-oxoheptanedioate => H(+) + (S)-2,3,4,5-tetrahydrodipicolinate + H2O [cytoplasm]. EC 3.5.99, 3.5.99.-
- Guanine aminohydrolase (rxn01225): H(+) + guanine + H2O => xanthine + NH4(+) [cytoplasm]. Genes: peg.2597. EC 3.5.4.3
- 1-(5-phospho-D-ribosyl)-AMP 1,6-hydrolase (rxn02835): 1-(5-phospho-beta-D-ribosyl)-5-[(5-phospho-beta-D-ribosylamino)methylideneamino]imidazole-4-carboxamide <=> 1-(5-phospho-beta-D-ribosyl)-5'-AMP + H2O [cytoplasm]. Genes: peg.3712 and peg.456. EC 3.5.4.19
- N-Formimino-L-glutamate iminohydrolase (rxn01640): N-formyl-L-glutamate + NH4(+) <=> N-formimidoyl-L-glutamate + H2O [cytoplasm]. Genes: peg.957. EC 3.5.3.13
- dCTP aminohydrolase (rxn01672): H(+) + dCTP + H2O => dUTP + NH4(+) [cytoplasm]. Genes: peg.2220. EC 3.5.4.13
- IMP 1,2-hydrolase (decyclizing) (rxn00832): IMP + H2O <=> 5-formamido-1-(5-phospho-D-ribosyl)imidazole-4-carboxamide [cytoplasm]. Genes: peg.85. EC 3.5.4.10, 2.1.2.3
- 5,10-Methenyltetrahydrofolate 5-hydrolase (decyclizing) (rxn01211): (6R)-10-formyltetrahydrofolate + H(+) <=> (6R)-5,10-methenyltetrahydrofolate + H2O [cytoplasm]. Genes: peg.1211. EC 3.5.4.9
- 2,5-Diaminopyrimidine nucleoside triphosphate mutase (rxn03421): 2,5-diamino-6-ribosylamino-4(3H)pyrimidinone 5'-triphosphate <=> 2,5-Diamino-6-(5'-triphosphoryl-3',4'-trihydroxy-2'-oxopentyl)-amino-4-oxopyrimidine [cytoplasm]. Genes: peg.458. EC 3.5.4.16
- GTP 8,9-hydrolase (rxn00302): GTP + 4 H(+) + H2O => Formamidopyrimidine nucleoside triphosphate [cytoplasm]. Genes: peg.458. EC 3.5.4.16
- formamidopyrimidine nucleoside triphosphate amidohydrolase (rxn03419): 2,5-diamino-6-ribosylamino-4(3H)pyrimidinone 5'-triphosphate + H(+) + formate <=> Formamidopyrimidine nucleoside triphosphate + H2O [cytoplasm]. Genes: peg.458. EC 3.5.4.16
- CTP aminohydrolase (rxn00407): CTP + H(+) + H2O => UTP + NH4(+) [cytoplasm]. Genes: peg.2220. EC 3.5.4.13
- Adenosine aminohydrolase (rxn01137): adenosine + H(+) + H2O => inosine + NH4(+) [cytoplasm]. Genes: peg.3154. EC 3.5.4.4
- 10-Formyltetrahydrofolate amidohydrolase (rxn00691): (6R)-10-formyltetrahydrofolate + H2O => (6S)-5,6,7,8-tetrahydrofolate + H(+) + formate [cytoplasm]. Genes: peg.3604. EC 3.5.1.10
- 2-Amino-4-hydroxy-6-(erythro-1,2,3-trihydroxypropyl) dihydropteridine triphosphate hydrolase (rxn03174): 2,5-Diamino-6-(5'-triphosphoryl-3',4'-trihydroxy-2'-oxopentyl)-amino-4-oxopyrimidine => 7,8-Dihydroneopterin 3'-triphosphate + 3 H(+) + H2O [cytoplasm]. Genes: peg.458. EC 3.5.4.16
- D-glucosamine-6-phosphate aminohydrolase (ketol isomerizing) (rxn00552): alpha-D-glucosamine 6-phosphate + H2O => beta-D-fructose 6-phosphate + NH4(+) [cytoplasm]. Genes: peg.534 or peg.443. EC 3.5.99.6
- 4-imidazolone-5-propanoate amidohydrolase (rxn01642): 3-(4-oxo-4,5-dihydro-1H-imidazol-5-yl)propanoic acid + H2O => H(+) + N-formimidoyl-L-glutamate [cytoplasm]. Genes: peg.956. EC 3.5.2.7
- GTP 7,8-8,9-dihydrolase (diphosphate-forming) (rxn00300): GTP + 3 H2O => 2,5-diamino-6-hydroxy-4-(5-phosphoribosylamino)-pyrimidine + diphosphate + 2 H(+) + formate [cytoplasm]. Genes: peg.884. EC 3.5.4.25
- 2,5-Diamino-6-hydroxy-4-(5-phosphoribosylamino)-pyrimidine 2-aminohydrolase (rxn02475): 2,5-diamino-6-hydroxy-4-(5-phosphoribosylamino)-pyrimidine + H(+) + H2O => 5-Amino-6--5-phosphoribosylaminouracil + NH4(+) [cytoplasm]. Genes: peg.882. EC 3.5.4.26
- GTP 7,8-8,9-dihydrolase (rxn00299): GTP + H2O => 7,8-Dihydroneopterin 3'-triphosphate + formate [cytoplasm]. Genes: peg.458. EC 3.5.4.16
- N-Acetyl-D-glucosamine-6-phosphate amidohydrolase (rxn01484): alpha-D-glucosamine 6-phosphate + acetate <=> N-acetyl-beta-D-glucosamine 6-phosphate + H2O [cytoplasm]. Genes: peg.442 or peg.533. EC 3.5.1.25
- Cytidine aminohydrolase (rxn01368): cytidine + H(+) + H2O => uridine + NH4(+) [cytoplasm]. Genes: peg.2986. EC 3.5.4.5
- UDP-3-O-[(3R)-3-hydroxymyristoyl]-N-acetylglucosamine amidohydrolase (rxn03146): UDP-3-O-[(3R)-3-hydroxytetradecanoyl]-N-acetyl-alpha-D-glucosamine + H2O <=> UDP-3-O-[(3R)-3-hydroxytetradecanoyl]-alpha-D-glucosamine + acetate [cytoplasm]. Genes: peg.1972. EC 3.5.1.108
- N2-Acetyl-L-ornithine amidohydrolase (rxn00469): acetate + L-ornithine <=> N(2)-acetyl-L-ornithine + H2O [cytoplasm]. Genes: peg.3605. EC 3.5.1.16
- Agmatine iminohydrolase (rxn01029): agmatine + H2O => N-carbamoylputrescine + NH4(+) [cytoplasm]. Genes: peg.210. EC 3.5.3.12
- carbamate hydro-lyase (rxn05064): CO2 + NH4(+) <=> 2 H(+) + carbamate [cytoplasm]. EC 3.5.1.110, 4.2.1.104
- N-Carbamoylputrescine amidohydrolase (rxn00853): N-carbamoylputrescine + 2 H(+) + H2O => putrescine + CO2 + NH4(+) [cytoplasm]. Genes: peg.211. EC 3.5.1.53
- Deoxyadenosine aminohydrolase (rxn01858): H(+) + 2'-deoxyadenosine + H2O => NH4(+) + 2'-deoxyinosine [cytoplasm]. Genes: peg.3154. EC 3.5.4.4
- Deoxycytidine aminohydrolase (rxn01800): H(+) + 2'-deoxycytidine + H2O => 2'-deoxyuridine + NH4(+) [cytoplasm]. Genes: peg.2986. EC 3.5.4.5
- (S)-dihydroorotate amidohydrolase (rxn01465): (S)-dihydroorotate + H2O <=> N-carbamoyl-L-aspartate + H(+) [cytoplasm]. Genes: peg.2427 or peg.387. EC 3.5.2.3
